MapMan bin: Nucleotide metabolism > deoxynucleotides > biosynthesis > thymidylate synthase
Species: Oryza sativa Kitaake
Database: MapMan bin assignment (PLAZA 5.0)
Identifier: 6.3.1.2
Parent bin: Nucleotide metabolism > deoxynucleotides > biosynthesis

Genes assigned to this bin (2):
- OsKitaake11g135000
- OsKitaake12g117600
